# Riboflavin metabolism - Campylobacter subantarcticus LMG 24374
KEGG pathway csm00740
Organism: Campylobacter subantarcticus LMG 24374 (Prokaryotes > Bacteria > Campylobacterota > Campylobacter)
Genes are placed on KEGG's reference pathway by orthology. The organism may not use every step.
Class: Metabolism > Metabolism of cofactors and vitamins

## Riboflavin biosynthesis, plants and bacteria, GTP => riboflavin/FMN/FAD (module M00125, partly present)
1) GTP => 2,5-Diamino-6-(5-phospho-D-ribosylamino)pyrimidin-4(3H)-one. GTP + 4 H2O <=> Formate + 2,5-Diamino-6-(5-phospho-D-ribosylamino)pyrimidin-4(3H)-one + 2 Orthophosphate (R00425, EC 3.5.4.25). Catalysed by GTP cyclohydrolase II: ribA (CSUB8521_1294); 3,4-dihydroxy 2-butanone 4-phosphate synthase / GTP cyclohydrolase II: ribAB (CSUB8521_0641).
2) 2,5-Diamino-6-(5-phospho-D-ribosylamino)pyrimidin-4(3H)-one => 5-Amino-6-(5'-phosphoribosylamino)uracil. 2,5-Diamino-6-(5-phospho-D-ribosylamino)pyrimidin-4(3H)-one + H2O <=> 5-Amino-6-(5'-phosphoribosylamino)uracil + Ammonia (R03459, EC 3.5.4.26). Catalysed by diaminohydroxyphosphoribosylaminopyrimidine deaminase / 5-amino-6-(5-phosphoribosylamino)uracil reductase: ribD (CSUB8521_0236).
3) 5-Amino-6-(5'-phosphoribosylamino)uracil => 5-Amino-6-(5'-phospho-D-ribitylamino)uracil. 5-Amino-6-(5'-phospho-D-ribitylamino)uracil + NADP+ <=> 5-Amino-6-(5'-phosphoribosylamino)uracil + NADPH + H+ (R03458, EC 1.1.1.193). Catalysed by diaminohydroxyphosphoribosylaminopyrimidine deaminase / 5-amino-6-(5-phosphoribosylamino)uracil reductase: ribD.
4) 5-Amino-6-(5'-phospho-D-ribitylamino)uracil => 5-Amino-6-(1-D-ribitylamino)uracil. Reaction R07280. No gene is listed for this step.
5) New starting compound: D-Ribulose 5-phosphate => L-3,4-Dihydroxybutan-2-one 4-phosphate. D-Ribulose 5-phosphate <=> L-3,4-Dihydroxybutan-2-one 4-phosphate + Formate (R07281, EC 4.1.99.12). Catalysed by 3,4-dihydroxy 2-butanone 4-phosphate synthase / GTP cyclohydrolase II: ribAB.
6) 5-Amino-6-(1-D-ribitylamino)uracil + L-3,4-Dihydroxybutan-2-one 4-phosphate => 6,7-Dimethyl-8-(D-ribityl)lumazine. 5-Amino-6-(1-D-ribitylamino)uracil + L-3,4-Dihydroxybutan-2-one 4-phosphate <=> 6,7-Dimethyl-8-(D-ribityl)lumazine + 2 H2O + Orthophosphate (R04457, EC 2.5.1.78). Catalysed by 6,7-dimethyl-8-ribityllumazine synthase: ribH (CSUB8521_0577).
7) 6,7-Dimethyl-8-(D-ribityl)lumazine => Riboflavin. 2 6,7-Dimethyl-8-(D-ribityl)lumazine <=> Riboflavin + 5-Amino-6-(1-D-ribitylamino)uracil (R00066, EC 2.5.1.9). Catalysed by riboflavin synthase: ribE (CSUB8521_1265).
8) Riboflavin => FMN. ATP + Riboflavin <=> ADP + FMN (R00549, EC 2.7.1.26). Catalysed by riboflavin kinase / FMN adenylyltransferase: ribF (CSUB8521_0720).
9) FMN => FAD. ATP + FMN <=> Diphosphate + FAD (R00161, EC 2.7.7.2). Catalysed by riboflavin kinase / FMN adenylyltransferase: ribF.

## Further reactions
* Dimethylallyl phosphate + Reduced FMN => Prenylated FMNH2. Dimethylallyl phosphate + Reduced FMN <=> Prenylated FMNH2 + Orthophosphate (R11225, EC 2.5.1.129). Catalysed by flavin prenyltransferase: ubiX (CSUB8521_0791).
* Prenol => Dimethylallyl phosphate. Prenol + ATP <=> Dimethylallyl phosphate + ADP (R12897, EC 2.7.1.-). Catalysed by hydroxyethylthiazole kinase: thiM (CSUB8521_1288).
